Vesicle trafficking > post-Golgi trafficking > vesicle tethering > RAB-GTPase membrane association > RAB-GDI displacement factor (GDF) activities > B-G-class Rab-GDF protein
Gossypium hirsutum, MapMan bin assignment (PLAZA 5.0)

Identifier: 22.3.4.4.3.2
Parent bin: Vesicle trafficking > post-Golgi trafficking > vesicle tethering > RAB-GTPase membrane association > RAB-GDI displacement factor (GDF) activities

Genes assigned to this bin (29):
Gohir.A08G245350, Gohir.D06G166300, Gohir.A07G209800, Gohir.A11G249100, Gohir.D03G056700, Gohir.D09G163800, Gohir.A06G160200, Gohir.D07G215850, Gohir.A10G237700, Gohir.D01G219800, Gohir.D08G220400, Gohir.D10G062200, Gohir.D09G224700, Gohir.D08G266400, Gohir.A09G167900, Gohir.A01G229900, Gohir.A08G203300, Gohir.D11G031600, Gohir.D08G036400, Gohir.D10G249500, Gohir.A13G193466, Gohir.A11G028360, Gohir.A08G025900, Gohir.A11G127840, Gohir.D11G259900,
Gohir.D13G199266, Gohir.A02G115800, Gohir.A10G061000, Gohir.A09G222601
